Glutamate metabolism in Paraeggerthella hongkongensis RC2 2
Subsystem of AGORA2 Paraeggerthella hongkongensis RC2 2, a genome-scale metabolic model of Paraeggerthella hongkongensis RC2 2, version 2.01. It holds 5 reactions and 6 genes.
Reactions are grouped by the subsystem they have in other AGORA2 strains.

reaction | equation | compartment | EC | gene rule | PMID
glutamate racemase | D-Glutamate <-> L-glutamate | cytoplasm | 5.1.1.3 | C1879_RS09785 | -
Glutamine Synthetase | ATP + L-glutamate + Ammonium -> ADP + L-glutamine + H+ + phosphate | cytoplasm | 6.3.1.2 | C1879_RS02330 or C1879_RS10025 | -
L-Glutamate:NADP+ oxidoreductase (transaminating) | 2 L-glutamate + NADP+ <-> 2-Oxoglutarate + L-glutamine + H+ + NADPH | cytoplasm | 1.4.1.13 | C1879_RS08835 and unknown gene | -
glutamate dehydrogenase (NADP) | L-glutamate + H2O + NADP+ <-> 2-Oxoglutarate + H+ + NADPH + Ammonium | cytoplasm | 1.4.1.4 | C1879_RS06455 | -
Glutamate Decarboxylase | L-glutamate + H+ -> 4-Aminobutanoate + CO2 | cytoplasm | 4.1.1.15 | C1879_RS08550 | -